Organism: Vreelandella sulfidaeris. Proteins placed by automatic annotation (unreviewed entries).

Other members. Genes: cobA (DQ400_05630, A0A365TS81)

Pathway: siroheme biosynthesis (porphyrin-containing compound metabolism) in Vreelandella sulfidaeris.
